# Vitamin B6 metabolism - Photobacterium atrarenae
KEGG pathway pate00750
Organism: Photobacterium atrarenae (Prokaryotes > Bacteria > other Gammaproteobacteria > Photobacterium)
The steps and any description are KEGG's general ones. This genome's genes are matched to them by orthology.
Only part of this genome's gene assignments is listed here.
Class: Metabolism > Metabolism of cofactors and vitamins

[Pyridoxal phosphate biosynthesis, erythrose-4P => pyridoxal-P (module M00124, complete in this genome)]
1. D-Erythrose 4-phosphate <=> 4-Phospho-D-erythronate. D-Erythrose 4-phosphate + NAD+ + H2O <=> 4-Phospho-D-erythronate + NADH + H+ (R01825, EC 1.2.1.72). Catalysed by D-erythrose 4-phosphate dehydrogenase: epd (NNL38_02270).
2. 4-Phospho-D-erythronate <=> 2-Oxo-3-hydroxy-4-phosphobutanoate. 4-Phospho-D-erythronate + NAD+ <=> 2-Oxo-3-hydroxy-4-phosphobutanoate + NADH + H+ (R04210, EC 1.1.1.290). Catalysed by erythronate-4-phosphate dehydrogenase: NNL38_11430.
3. 2-Oxo-3-hydroxy-4-phosphobutanoate <=> O-Phospho-4-hydroxy-L-threonine. O-Phospho-4-hydroxy-L-threonine + 2-Oxoglutarate <=> 2-Oxo-3-hydroxy-4-phosphobutanoate + L-Glutamate (R05085, EC 2.6.1.52). Catalysed by phosphoserine aminotransferase: serC (NNL38_05325).
4. O-Phospho-4-hydroxy-L-threonine => 2-Amino-3-oxo-4-phosphonooxybutyrate. O-Phospho-4-hydroxy-L-threonine + NAD+ <=> 2-Amino-3-oxo-4-phosphonooxybutyrate + NADH + H+ (R05681, EC 1.1.1.262). Catalysed by 4-hydroxythreonine-4-phosphate dehydrogenase: pdxA (NNL38_14140).
5. 2-Amino-3-oxo-4-phosphonooxybutyrate => 3-Amino-2-oxopropyl phosphate. 2-Amino-3-oxo-4-phosphonooxybutyrate <=> 3-Amino-2-oxopropyl phosphate + CO2 (R07406, EC 1.1.1.262). Catalysed by 4-hydroxythreonine-4-phosphate dehydrogenase: pdxA.
6. 3-Amino-2-oxopropyl phosphate => Pyridoxine phosphate. 3-Amino-2-oxopropyl phosphate + 1-Deoxy-D-xylulose 5-phosphate <=> Pyridoxine phosphate + Orthophosphate + 2 H2O (R05838, EC 2.6.99.2). Catalysed by pyridoxine 5-phosphate synthase: pdxJ (NNL38_02440).
7. Pyridoxine phosphate => Pyridoxal phosphate. Pyridoxine phosphate + Oxygen <=> Hydrogen peroxide + Pyridoxal phosphate (R00278, EC 1.4.3.5). Catalysed by pyridoxamine 5'-phosphate oxidase: pdxH (NNL38_19645).

[Further reactions]
* O-Phospho-4-hydroxy-L-threonine => 4-Hydroxy-L-threonine. O-Phospho-4-hydroxy-L-threonine + H2O <=> 4-Hydroxy-L-threonine + Orthophosphate (R05086, EC 4.2.3.1). Catalysed by threonine synthase: thrC (NNL38_13385).
* Pyridoxal phosphate => Pyridoxal. Pyridoxal phosphate + H2O <=> Pyridoxal + Orthophosphate (R00173, EC 3.1.3.74). Catalysed by sugar-phosphatase / pyridoxal phosphatase: NNL38_00385.
* Pyridoxine <=> Pyridoxal. Pyridoxine + Oxygen <=> Pyridoxal + Hydrogen peroxide (R01711, EC 1.4.3.5). Catalysed by pyridoxamine 5'-phosphate oxidase: pdxH.
* Pyridoxine phosphate => Pyridoxine. Pyridoxine + Orthophosphate <=> Pyridoxine phosphate + H2O (R01911, EC 3.1.3.74). Catalysed by sugar-phosphatase / pyridoxal phosphatase: NNL38_00385.
* Pyridoxamine phosphate => Pyridoxal phosphate. Pyridoxamine phosphate + H2O + Oxygen <=> Pyridoxal phosphate + Ammonia + Hydrogen peroxide (R00277, EC 1.4.3.5). Catalysed by pyridoxamine 5'-phosphate oxidase: pdxH.
* Pyridoxamine <=> Pyridoxal. Pyridoxamine + H2O + Oxygen <=> Pyridoxal + Ammonia + Hydrogen peroxide (R01710, EC 1.4.3.5). Catalysed by pyridoxamine 5'-phosphate oxidase: pdxH.

[Modules complete in this genome]
* Pyridoxal phosphate biosynthesis, erythrose-4P => pyridoxal-P (M00124)
